One subsystem of EMBL GEMs Dyella jiangningensis SBZ 3 12, a genome-scale metabolic model of Dyella jiangningensis SBZ 3 12: 5 reactions and 7 genes.
The model file names no subsystems; reactions are grouped by the subsystem or pathway that their identifiers have in BiGG, VMH, KEGG or MetaCyc, so a group may be only a fragment of its pathway.

1. Methylglyoxal synthase, EC 4.2.3.3
   Dihydroxyacetone phosphate => Methylglyoxal + Phosphate  (cytosol)
   Genes: WP_038623131.1 (can also be spontaneous)

2. Aldose reductase (methylglyoxal), EC 1.1.1.-
   H+ + Methylglyoxal + NADPH => Acetol + NADP+  (cytosol)
   Genes: WP_038615417.1 or WP_038620107.1

3. D-Lactaldehyde:NAD+ 1-oxidoreductase, EC 1.1.1.79
   H+ + Methylglyoxal + NADH => D-Lactaldehyde + NAD+  (cytosol)

4. Lactoylglutathione lyase, EC 4.4.1.5
   Reduced glutathione + Methylglyoxal => (R)-S-Lactoylglutathione  (cytosol)
   Genes: WP_038623262.1 or WP_038623812.1

5. Hydroxyacylglutathione hydrolase, EC 3.1.2.6
   H2O + (R)-S-Lactoylglutathione => Reduced glutathione + H+ + D-Lactate  (cytosol)
   Genes: WP_038623021.1 or WP_038624152.1

Subsystem: Methylglyoxal Metabolism